Organism: Gallus gallus

Receptors in cell-cell communication lists:
ASTN1: listed by ConnectomeDB2025; inferred from the human pair; PMID 30262652
[this ligand] (Cadherin-2): listed by ConnectomeDB2025; inferred from the human pair; PMID 12095980
CDH4 (Cadherin-4): listed by ConnectomeDB2025; inferred from the human pair; PMID 10662782
LOC769174: listed by ConnectomeDB2025; inferred from the human pair; PMID 16461340, 19855082

Ligand: CDH2
Protein name: Cadherin-2